Organism: Empedobacter brevis NBRC 14943 = ATCC 43319. Proteins placed by automatic annotation (unreviewed entries).

Sub-pathway: D-glyceraldehyde 3-phosphate and beta-D-fructose 6-phosphate from D-ribose 5-phosphate and D-xylulose 5-phosphate (non-oxidative stage)
Step 2 of 3: transaldolase (EC 2.2.1.2). Genes: tal (EB1_11380, A0A511NFS7)
  D-sedoheptulose 7-phosphate + D-glyceraldehyde 3-phosphate = D-erythrose 4-phosphate + beta-D-fructose 6-phosphate [RHEA:17053]

Pathway: pentose phosphate pathway (carbohydrate degradation) in Empedobacter brevis NBRC 14943 = ATCC 43319.
